Organism: Gynuella sunshinyii YC6258, genome GCF_000940805.1 (Gammaproteobacteria); 7 of 11 orthologous groups of one pathway present.

- Gdh, Glucose 1-dehydrogenase (COG1063; EC 1.1.1.47): YC6258_RS00115 (WP_044615252.1, 342 aa), YC6258_RS25880 (WP_044619435.1, 372 aa)
  (1) D-glucose + NADP(+) = D-glucono-1,5-lactone + NADPH + H(+). (2) D-glucose + NAD(+) = D-glucono-1,5-lactone + NADH + H(+)
- Gld, Glucose 1-dehydrogenase (COG2303; EC 1.1.5.9): YC6258_RS06885 (WP_044616365.1, 529 aa), YC6258_RS07300 (WP_044616432.1, 559 aa), YC6258_RS08720 (WP_044616653.1, 542 aa)
  a quinone + D-glucose = D-glucono-1,5-lactone + a quinol
- Gnl, Gluconolactonase (COG3386; EC 3.1.1.17): YC6258_RS05585 (WP_044616154.1, 296 aa)
  D-glucono-1,5-lactone + H2O = D-gluconate + H(+)
- GntK, Gluconate kinase (COG3265; EC 2.7.1.12): YC6258_RS25775 (WP_044619414.1, 166 aa)
  D-gluconate + ATP = 6-phospho-D-gluconate + ADP + H(+)
- GntF, Gluconate kinase (COG1070; EC 2.7.1.12): YC6258_RS08610 (WP_082070618.1, 546 aa), YC6258_RS20415 (WP_044618562.1, 465 aa), YC6258_RS22995 (WP_044618967.1, 483 aa)
  D-gluconate + ATP = 6-phospho-D-gluconate + ADP + H(+)
- Gad, Gluconate dehydratase (COG4948; EC 4.2.1.39): YC6258_RS08105 (WP_245627023.1, 455 aa), YC6258_RS22525 (WP_044618904.1, 402 aa)
  D-gluconate = 2-dehydro-3-deoxy-D-gluconate + H2O
- GarK, Glycerate 2-kinase (COG1929; EC 2.7.1.165): YC6258_RS20320 (WP_044618544.1, 382 aa)
  (R)-glycerate + ATP = (2R)-2-phosphoglycerate + ADP + H(+)
Not found in this genome: CutA (COG1529), CutB (COG1319), CutC (COG2080), GckA (COG2379)

Pathway or system: Non-phosphorylated Entner-Doudoroff pathway.
